# Glyoxylate and dicarboxylate metabolism - Klebsiella variicola DSM 15968
KEGG pathway kvq00630
Organism: Klebsiella variicola DSM 15968 (Prokaryotes > Bacteria > Enterobacteria > Klebsiella)
The steps and any description are KEGG's general ones. This genome's genes are matched to them by orthology.
Class: Metabolism > Carbohydrate metabolism

Glyoxylate cycle (module M00012, complete in this genome)
(1) Acetyl-CoA + Oxaloacetate <=> Citrate. Citrate + CoA <=> Acetyl-CoA + H2O + Oxaloacetate (R00351, EC 2.3.3.1). Catalysed by citrate synthase: SP68_20930, SP68_22200.
(2) Citrate <=> cis-Aconitate. Citrate <=> cis-Aconitate + H2O (R01325, EC 4.2.1.3). Catalysed by aconitate hydratase 2 / 2-methylisocitrate dehydratase: SP68_19085; aconitate hydratase A / 2-methylisocitrate dehydratase: SP68_25390.
(3) cis-Aconitate <=> Isocitrate. Isocitrate <=> cis-Aconitate + H2O (R01900, EC 4.2.1.3). Catalysed by aconitate hydratase 2 / 2-methylisocitrate dehydratase: SP68_19085; aconitate hydratase A / 2-methylisocitrate dehydratase: SP68_25390.
(4) Isocitrate => Glyoxylate. Isocitrate <=> Succinate + Glyoxylate (R00479, EC 4.1.3.1). Catalysed by isocitrate/methylisocitrate lyase: SP68_16100.
(5) Acetyl-CoA + Glyoxylate <=> (S)-Malate. (S)-Malate + CoA <=> Acetyl-CoA + H2O + Glyoxylate (R00472, EC 2.3.3.9). Catalysed by malate synthase: SP68_16095.
(6) (S)-Malate <=> Oxaloacetate. (S)-Malate + NAD+ <=> Oxaloacetate + NADH + H+ (R00342, EC 1.1.1.37). Catalysed by malate dehydrogenase: SP68_12375.

Further reactions
  Acetyl-CoA => Acetoacetyl-CoA. 2 Acetyl-CoA <=> CoA + Acetoacetyl-CoA (R00238, EC 2.3.1.9). Catalysed by acetyl-CoA C-acetyltransferase: SP68_00850, SP68_03875, SP68_10470.
  2-Phosphoglycolate => Glycolate. 2-Phosphoglycolate + H2O <=> Glycolate + Orthophosphate (R01334, EC 3.1.3.18). Catalysed by phosphoglycolate phosphatase: SP68_12925.
  Hydrogen peroxide => Oxygen. 2 Hydrogen peroxide <=> Oxygen + 2 H2O (R00009, EC 1.11.1.6). Catalysed by catalase: SP68_04085, SP68_25200.
  Glyoxylate + L-Glutamate => 2-Oxoglutarate + Glycine. Glycine + 2-Oxoglutarate <=> Glyoxylate + L-Glutamate (R00372, EC 2.6.1.-). Catalysed by 2-aminoadipate transaminase: SP68_11155.
  Glyoxylate => Glycine. L-Alanine + Glyoxylate <=> Pyruvate + Glycine (R00369, EC 2.6.1.-). Catalysed by 2-aminoadipate transaminase: SP68_11155.
  Glycine => L-Serine. 5,10-Methylenetetrahydrofolate + Glycine + H2O <=> Tetrahydrofolate + L-Serine (R00945, EC 2.1.2.1). Catalysed by glycine hydroxymethyltransferase: SP68_08445.
  Hydroxypyruvate => D-Glycerate. D-Glycerate + NAD+ <=> Hydroxypyruvate + NADH + H+ (R01388, EC 1.1.1.81). Catalysed by glyoxylate/hydroxypyruvate/2-ketogluconate reductase: SP68_13735; glyoxylate/hydroxypyruvate reductase: SP68_09060, SP68_23825.
  Hydroxypyruvate => D-Glycerate. D-Glycerate + NADP+ <=> Hydroxypyruvate + NADPH + H+ (R01392, EC 1.1.1.79, 1.1.1.81). Catalysed by glyoxylate/hydroxypyruvate/2-ketogluconate reductase: SP68_13735; glyoxylate/hydroxypyruvate reductase: SP68_09060, SP68_23825.
  Glycine => Ammonia. Glycine + Tetrahydrofolate + NAD+ <=> 5,10-Methylenetetrahydrofolate + Ammonia + CO2 + NADH + H+ (R01221, EC 1.4.1.27). Catalysed by glycine cleavage system P protein (glycine dehydrogenase): SP68_10850; dihydrolipoyl dehydrogenase: SP68_19065, SP68_19795; glycine cleavage system T protein (aminomethyltransferase): gcvT (SP68_10860); glycine cleavage system H protein: SP68_10855.
  Formate <=> CO2. Formate + NAD+ <=> H+ + CO2 + NADH (R00519, EC 1.17.1.9). Catalysed by formate dehydrogenase major subunit: SP68_15060, SP68_15065; formate dehydrogenase iron-sulfur subunit: SP68_15055; formate dehydrogenase subunit gamma: SP68_15050.
  Glycolaldehyde <=> Glycolate. Glycolaldehyde + NAD+ + H2O <=> Glycolate + NADH + H+ (R01333, EC 1.2.1.21). Catalysed by lactaldehyde dehydrogenase / glycolaldehyde dehydrogenase: SP68_00910.
  Glycolate <=> Glyoxylate. Glycolate + NADP+ <=> Glyoxylate + NADPH + H+ (R00465, EC 1.1.1.79). Catalysed by glyoxylate/hydroxypyruvate/2-ketogluconate reductase: SP68_13735; glyoxylate/hydroxypyruvate reductase: SP68_09060, SP68_23825.
  L-Glutamate => L-Glutamine. ATP + L-Glutamate + Ammonia <=> ADP + Orthophosphate + L-Glutamine (R00253, EC 6.3.1.2). Catalysed by glutamine synthetase: SP68_15000.
  D-Glycerate <=> 2-Hydroxy-3-oxopropanoate. D-Glycerate + NAD+ <=> 2-Hydroxy-3-oxopropanoate + NADH + H+ (R01745, EC 1.1.1.60). Catalysed by 2-hydroxy-3-oxopropionate reductase: SP68_11840.
  D-Glycerate <=> 2-Hydroxy-3-oxopropanoate. D-Glycerate + NADP+ <=> 2-Hydroxy-3-oxopropanoate + NADPH + H+ (R01747, EC 1.1.1.60). Catalysed by 2-hydroxy-3-oxopropionate reductase: SP68_11840.
  D-Glycerate => 2-Phospho-D-glycerate. D-Glycerate + ATP <=> 2-Phospho-D-glycerate + ADP (R08572, EC 2.7.1.165). Catalysed by glycerate 2-kinase: SP68_09830, SP68_11835; glycerate 2-kinase: SP68_25300.
  Acetate => Acetyl-CoA. ATP + Acetate + CoA <=> AMP + Diphosphate + Acetyl-CoA (R00235, EC 6.2.1.1). Catalysed by acetyl-CoA synthetase: SP68_16510.
  (R,R)-Tartaric acid <=> Oxaloacetate. (R,R)-Tartaric acid <=> Oxaloacetate + H2O (R00339, EC 4.2.1.32). Catalysed by L(+)-tartrate dehydratase alpha subunit: SP68_12355; L(+)-tartrate dehydratase beta subunit: SP68_12350.
  4-Hydroxy-2-oxoglutarate <=> Pyruvate + Glyoxylate (R00470, EC 4.1.3.42). Catalysed by 2-dehydro-3-deoxyphosphogluconate aldolase / (4S)-4-hydroxy-2-oxoglutarate aldolase: SP68_05520.
  N-Formylderivatives => Formate. 10-Formyltetrahydrofolate + H2O <=> Formate + Tetrahydrofolate (R00944, EC 3.5.1.10). Catalysed by formyltetrahydrofolate deformylase: SP68_04665.
  Ethylene glycol <=> Glycolaldehyde. Ethylene glycol + NAD+ <=> Glycolaldehyde + NADH + H+ (R01781, EC 1.1.1.77). Catalysed by lactaldehyde reductase: SP68_09945.
  meso-Tartaric acid <=> 2-Hydroxy-3-oxosuccinate. meso-Tartaric acid + NAD+ <=> 2-Hydroxy-3-oxosuccinate + NADH + H+ (R02545, EC 1.1.1.93). Catalysed by tartrate dehydrogenase/decarboxylase / D-malate dehydrogenase: SP68_23625, SP68_25295.
  (R,R)-Tartaric acid <=> 2-Hydroxy-3-oxosuccinate. (R,R)-Tartaric acid + NAD+ <=> 2-Hydroxy-3-oxosuccinate + NADH + H+ (R06180, EC 1.1.1.93). Catalysed by tartrate dehydrogenase/decarboxylase / D-malate dehydrogenase: SP68_23625, SP68_25295.

Compounds on the reference map, across all species
Oxygen; CO2; Ammonia; Pyruvate; Acetyl-CoA; L-Glutamate; 2-Oxoglutarate; Hydrogen peroxide; Acetate; Oxaloacetate; Glycine; Succinate; Glyoxylate; L-Aspartate; Formate; L-Glutamine; L-Serine; Succinyl-CoA; Propanoyl-CoA; Glycerone phosphate; Butanoyl-CoA; (S)-Malate; Citrate; Glycolate; Hydroxypyruvate; 3-Phospho-D-glycerate; Oxalate; D-Glycerate; Glycolaldehyde; Isocitrate; Oxalyl-CoA; Acetoacetyl-CoA; cis-Aconitate; meso-Tartaric acid; 2-Phospho-D-glycerate; (S)-Methylmalonyl-CoA; Formyl-CoA; Crotonoyl-CoA; Pentanoyl-CoA; (R,R)-Tartaric acid; Dihydroxyfumarate; 2-Phosphoglycolate; 4-Hydroxy-2-oxoglutarate; 2-Hydroxy-3-oxopropanoate; D-Ribulose 1,5-bisphosphate; (R)-Methylmalonyl-CoA; Ethylene glycol; Mesaconate; 3-Ethylmalate; 3-Oxalomalate; 3-Propylmalate; Formyl phosphate; 2-Hydroxy-3-oxoadipate; 2-Hydroxy-3-oxosuccinate; trans-2,3-Epoxysuccinate; (R)-3-Hydroxybutanoyl-CoA; L-threo-3-Methylaspartate; L-Malyl-CoA; Iminoaspartate; L-erythro-3-Methylmalyl-CoA; 2-Methylfumaryl-CoA; N-Formylderivatives; (2S)-Ethylmalonyl-CoA; (2S)-Methylsuccinyl-CoA; D-erythro-3-Hydroxyaspartate; (2R)-Ethylmalonyl-CoA; D-Ribulose 1-phosphate

Modules complete in this genome
  Glyoxylate cycle (M00012)
  Glycine cleavage system (M00621)

Related pathways
  Glycolysis / Gluconeogenesis; Citrate cycle (TCA cycle); Pentose phosphate pathway; Ascorbate and aldarate metabolism; Fatty acid degradation; Purine metabolism; Alanine, aspartate and glutamate metabolism; Glycine, serine and threonine metabolism; Cysteine and methionine metabolism; Pyruvate metabolism; Carbon fixation by Calvin cycle; Vitamin B6 metabolism; Nitrogen metabolism
